Organism: Metamycoplasma subdolum. Proteins placed by automatic annotation (unreviewed entries).

Sub-pathway: D-glyceraldehyde 3-phosphate and acetaldehyde from 2-deoxy-alpha-D-ribose 1-phosphate
Step 2 of 2: deoxyribose-phosphate aldolase (EC 4.1.2.4). Genes: deoC (JN00_0462, A0A3L9ZYI8)
  2-deoxy-D-ribose 5-phosphate = D-glyceraldehyde 3-phosphate + acetaldehyde [RHEA:12821]

Pathway: 2-deoxy-D-ribose 1-phosphate degradation (carbohydrate degradation) in Metamycoplasma subdolum.
